Pathway: Arginine biosynthesis - Candidatus Campylobacter infans
KEGG pathway cinf00220
Organism: Candidatus Campylobacter infans (Prokaryotes > Bacteria > Campylobacterota > Campylobacter)
Projected from a reference pathway through KEGG orthologs, so not all of it need apply to this organism.
Class: Metabolism > Amino acid metabolism

## Ornithine biosynthesis, glutamate => ornithine (module M00028, complete in this genome)
(1) L-Glutamate => N-Acetyl-L-glutamate. Acetyl-CoA + L-Glutamate <=> CoA + N-Acetyl-L-glutamate (R00259, EC 2.3.1.1). Catalysed by amino-acid N-acetyltransferase: CINF_1242; glutamate N-acetyltransferase / amino-acid N-acetyltransferase: argJ (CINF_0541).
(2) N-Acetyl-L-glutamate => N-Acetyl-L-glutamate 5-phosphate. ATP + N-Acetyl-L-glutamate <=> ADP + N-Acetyl-L-glutamate 5-phosphate (R02649, EC 2.7.2.8). Catalysed by acetylglutamate kinase: argB (CINF_0703).
(3) N-Acetyl-L-glutamate 5-phosphate => N-Acetyl-L-glutamate 5-semialdehyde. N-Acetyl-L-glutamate 5-semialdehyde + Orthophosphate + NADP+ <=> N-Acetyl-L-glutamate 5-phosphate + NADPH + H+ (R03443, EC 1.2.1.38). Catalysed by N-acetyl-gamma-glutamyl-phosphate reductase: argC (CINF_1636).
(4) N-Acetyl-L-glutamate 5-semialdehyde => N-Acetylornithine. N-Acetylornithine + 2-Oxoglutarate <=> N-Acetyl-L-glutamate 5-semialdehyde + L-Glutamate (R02283, EC 2.6.1.11). Catalysed by acetylornithine/N-succinyldiaminopimelate aminotransferase: argD (CINF_1186).
(5) N-Acetylornithine <=> L-Ornithine. N-Acetylornithine + L-Glutamate <=> L-Ornithine + N-Acetyl-L-glutamate (R02282, EC 2.3.1.35). Catalysed by glutamate N-acetyltransferase / amino-acid N-acetyltransferase: argJ.

## Arginine biosynthesis, ornithine => arginine (module M00844, complete in this genome)
(1) Carbamoyl phosphate + L-Ornithine => L-Citrulline. Carbamoyl phosphate + L-Ornithine <=> Orthophosphate + L-Citrulline (R01398, EC 2.1.3.3). Catalysed by ornithine carbamoyltransferase: argF (CINF_0346).
(2) L-Citrulline + L-Aspartate => N-(L-Arginino)succinate. ATP + L-Citrulline + L-Aspartate <=> AMP + Diphosphate + N-(L-Arginino)succinate (R01954, EC 6.3.4.5). Catalysed by argininosuccinate synthase: argG (CINF_0907).
(3) N-(L-Arginino)succinate => L-Arginine + Fumarate. N-(L-Arginino)succinate <=> Fumarate + L-Arginine (R01086, EC 4.3.2.1). Catalysed by argininosuccinate lyase: argH (CINF_0918).

## Ornithine-ammonia cycle (module M00978, partly present)
(1) Ammonia => L-Glutamine. ATP + L-Glutamate + Ammonia <=> ADP + Orthophosphate + L-Glutamine (R00253, EC 6.3.1.2). Catalysed by glutamine synthetase: glnA (CINF_0532).
(2) L-Glutamine => Carbamoyl phosphate. 2 ATP + L-Glutamine + HCO3- + H2O <=> 2 ADP + Orthophosphate + L-Glutamate + Carbamoyl phosphate (R00575, EC 6.3.5.5). Catalysed by carbamoyl-phosphate synthase large subunit: carB (CINF_0076); carbamoyl-phosphate synthase small subunit: carA (CINF_0411).
(3) Carbamoyl phosphate => L-Citrulline. Reaction R01398 (argF), as in step 1 of module M00844.
(4) L-Citrulline => N-(L-Arginino)succinate. Reaction R01954 (argG), as in step 2 of module M00844.
(5) N-(L-Arginino)succinate => L-Arginine. Reaction R01086 (argH), as in step 3 of module M00844.
(6) L-Arginine => CO2 + Ammonia. Reaction R13308. No gene is listed for this step.

## Further reactions
L-Arginine => L-Ornithine + Urea. L-Arginine + H2O <=> L-Ornithine + Urea (R00551, EC 3.5.3.1). Catalysed by arginase: CINF_1684.
L-Glutamate <=> Ammonia. L-Glutamate + NADP+ + H2O <=> 2-Oxoglutarate + Ammonia + NADPH + H+ (R00248, EC 1.4.1.4). Catalysed by glutamate dehydrogenase (NADP+): gdhA (CINF_1556).
L-Glutamine => Ammonia. L-Glutamine + H2O <=> L-Glutamate + Ammonia (R00256, EC 3.5.1.2, 6.3.5.5). Catalysed by carbamoyl-phosphate synthase large subunit: carB; carbamoyl-phosphate synthase small subunit: carA; phosphoribosylformylglycinamidine synthase subunit PurQ / glutaminase: purQ (CINF_1145).
2-Oxoglutarate => L-Glutamate. L-Aspartate + 2-Oxoglutarate <=> Oxaloacetate + L-Glutamate (R00355, EC 2.6.1.1). Catalysed by aspartate aminotransferase: aspB (CINF_0806).

## Compounds on the reference map, across all species
CO2; Ammonia; L-Glutamate; 2-Oxoglutarate; L-Aspartate; L-Arginine; L-Glutamine; L-Ornithine; Urea; Fumarate; Carbamoyl phosphate; L-Citrulline; N-Acetylornithine; N-Acetyl-L-glutamate; Urea-1-carboxylate; N-Acetyl-L-glutamate 5-semialdehyde; N-(L-Arginino)succinate; N-Acetyl-L-glutamate 5-phosphate; N-Acetyl-L-citrulline; LysW-L-glutamate; LysW-L-glutamyl 5-phosphate; LysW-L-glutamate 5-semialdehyde; LysW-L-ornithine

## Modules complete in this genome
Ornithine biosynthesis, glutamate => ornithine (M00028)
Arginine biosynthesis, ornithine => arginine (M00844)

## Related pathways
Citrate cycle (TCA cycle); Pyrimidine metabolism; Alanine, aspartate and glutamate metabolism; Arginine and proline metabolism; D-Amino acid metabolism; Nitrogen metabolism
